2-deoxy-D-ribose 1-phosphate degradation in Nocardioides albus

Class: Carbohydrate degradation. Proteins placed by automatic annotation (unreviewed entries).

Sub-pathway: D-glyceraldehyde 3-phosphate and acetaldehyde from 2-deoxy-alpha-D-ribose 1-phosphate
Step 2 of 2: deoxyribose-phosphate aldolase (EC 4.1.2.4). Genes: deoC (FHS12_000254, A0A7W5A0B9)
  2-deoxy-D-ribose 5-phosphate = D-glyceraldehyde 3-phosphate + acetaldehyde [RHEA:12821]
